Ligand: IFNG
Organism: Callithrix jacchus
Protein name: Interferon gamma

Receptors in cell-cell communication lists:
1. IFNGR1: listed by ConnectomeDB2025; inferred from the human pair; PMID 10811850, 10986460, 11250200, 12165521